A KEGG organism pathway
Organism: Streptomyces pratensis (Prokaryotes > Bacteria > Actinomycetota > Streptomyces)
Projected from a reference pathway through KEGG orthologs, so not all of it need apply to this organism.

Reactions
1D-myo-Inositol 3-phosphate => myo-Inositol. 1D-myo-Inositol 3-phosphate + H2O <=> myo-Inositol + Orthophosphate (R01187, EC 3.1.3.25). Catalysed by myo-inositol-1(or 4)-monophosphatase: Sfla_1508.
1-Phosphatidyl-D-myo-inositol => Inositol 1-phosphate. 1-Phosphatidyl-D-myo-inositol + H2O <=> Inositol 1-phosphate + 1,2-Diacyl-sn-glycerol (R03332, EC 3.1.4.3, 4.6.1.13). Catalysed by phospholipase C: Sfla_1836, Sfla_6119; 1-phosphatidylinositol phosphodiesterase: Sfla_2893.
Inositol 1-phosphate => myo-Inositol. Inositol 1-phosphate + H2O <=> myo-Inositol + Orthophosphate (R01185, EC 3.1.3.25). Catalysed by myo-inositol-1(or 4)-monophosphatase: Sfla_1508.
myo-Inositol <=> 2,4,6/3,5-Pentahydroxycyclohexanone. myo-Inositol + NAD+ <=> 2,4,6/3,5-Pentahydroxycyclohexanone + NADH + H+ (R01183, EC 1.1.1.18). Catalysed by myo-inositol 2-dehydrogenase / D-chiro-inositol 1-dehydrogenase: Sfla_1017.
2,4,6/3,5-Pentahydroxycyclohexanone <=> 3D-3,5/4-Trihydroxycyclohexane-1,2-dione. 2,4,6/3,5-Pentahydroxycyclohexanone <=> 3D-3,5/4-Trihydroxycyclohexane-1,2-dione + H2O (R02782, EC 4.2.1.44). Catalysed by inosose dehydratase: Sfla_4183.
3D-3,5/4-Trihydroxycyclohexane-1,2-dione => 5-Deoxy-D-glucuronate. 3D-3,5/4-Trihydroxycyclohexane-1,2-dione + H2O <=> 5-Deoxy-D-glucuronate (R08603, EC 3.7.1.22). Catalysed by 3D-(3,5/4)-trihydroxycyclohexane-1,2-dione acylhydrolase (decyclizing): Sfla_4187.
5-Deoxy-D-glucuronate <=> 2-Deoxy-5-keto-D-gluconic acid (R08503, EC 5.3.1.30). Catalysed by 5-deoxy-glucuronate isomerase: Sfla_4186.
2-Deoxy-5-keto-D-gluconic acid => 2-Deoxy-5-keto-D-gluconic acid 6-phosphate. 2-Deoxy-5-keto-D-gluconic acid + ATP <=> 2-Deoxy-5-keto-D-gluconic acid 6-phosphate + ADP (R05661, EC 2.7.1.92). Catalysed by 5-dehydro-2-deoxygluconokinase: Sfla_4184.
3-Oxopropanoate => Acetyl-CoA. 3-Oxopropanoate + CoA + NAD+ <=> Acetyl-CoA + CO2 + NADH + H+ (R00705, EC 1.2.1.18, 1.2.1.27). Catalysed by malonate-semialdehyde dehydrogenase (acetylating) / methylmalonate-semialdehyde dehydrogenase: Sfla_4188.
3-Oxopropanoate => Acetyl-CoA. 3-Oxopropanoate + CoA + NADP+ <=> Acetyl-CoA + CO2 + NADPH + H+ (R00706, EC 1.2.1.18). Catalysed by malonate-semialdehyde dehydrogenase (acetylating) / methylmalonate-semialdehyde dehydrogenase: Sfla_4188.
Glycerone phosphate => D-Glyceraldehyde 3-phosphate. D-Glyceraldehyde 3-phosphate <=> Glycerone phosphate (R01015, EC 5.3.1.1). Catalysed by triosephosphate isomerase (TIM): Sfla_3627, Sfla_4881.
myo-Inositol 4-phosphate => myo-Inositol. myo-Inositol 4-phosphate + H2O <=> myo-Inositol + Orthophosphate (R01186, EC 3.1.3.25). Catalysed by myo-inositol-1(or 4)-monophosphatase: Sfla_1508.
Phytic acid => D-myo-Inositol 1,2,4,5,6-pentakisphosphate. Phytic acid + H2O <=> D-myo-Inositol 1,2,4,5,6-pentakisphosphate + Orthophosphate (R03371, EC 3.1.3.8). Catalysed by 3-phytase: Sfla_0742.
D-Glucose 6-phosphate <=> 1D-myo-Inositol 3-phosphate (R07324, EC 5.5.1.4). Catalysed by myo-inositol-1-phosphate synthase: Sfla_0840, Sfla_3160.
1D-chiro-Inositol <=> 1-Keto-D-chiro-inositol. 1D-chiro-Inositol + NAD+ <=> 1-Keto-D-chiro-inositol + NADH + H+ (R09951, EC 1.1.1.369). Catalysed by myo-inositol 2-dehydrogenase / D-chiro-inositol 1-dehydrogenase: Sfla_1017.

This pathway is Inositol phosphate metabolism - Streptomyces pratensis.
KEGG pathway sfa00562
Class: Metabolism > Carbohydrate metabolism
